L-valine biosynthesis in Mucilaginibacter psychrotolerans

Class: Amino-acid biosynthesis. Proteins placed by automatic annotation (unreviewed entries).

Sub-pathway: L-valine from pyruvate
Step 1 of 4: acetolactate synthase (EC 2.2.1.6). Genes: ilvB (E2R66_00625, A0A4Y8SQQ7), ilvN (E2R66_00630, A0A4Y8SRX9)
  2 pyruvate + H(+) = (2S)-2-acetolactate + CO2 [RHEA:25249]
Step 3 of 4: dihydroxy-acid dehydratase (EC 4.2.1.9). Genes: ilvD (E2R66_00620, A0A4Y8SQW3)
  (2R,3R)-2,3-dihydroxy-3-methylpentanoate = (S)-3-methyl-2-oxopentanoate + H2O [RHEA:27694]
  (2R)-2,3-dihydroxy-3-methylbutanoate = 3-methyl-2-oxobutanoate + H2O [RHEA:24809]
Step 4 of 4: branched-chain-amino-acid transaminase (EC 2.6.1.42). Genes: E2R66_19565 (A0A4Y8S9Q2)
  L-isoleucine + 2-oxoglutarate = (S)-3-methyl-2-oxopentanoate + L-glutamate [RHEA:24801]
  L-valine + 2-oxoglutarate = 3-methyl-2-oxobutanoate + L-glutamate [RHEA:24813]
  L-leucine + 2-oxoglutarate = 4-methyl-2-oxopentanoate + L-glutamate [RHEA:18321]

Not placed at a step:
Other members. Genes: ilvC (E2R66_00635, A0A4Y8SQ99)
